Organism: Homo sapiens
Evidence: text mining, prediction, high-throughput screens or automatic expansion of pathway diagrams; not curated as such by hand

Text-mined or predicted regulation:
- AR (Androgen receptor) regulates transcription of [this gene product] [HTRIdb, ReMap, DoRothEA confidence D; PMID 20610535]
- Transcription factors without a cited paper, each regulates transcription of [this gene product]: AHR, ARNT, BMAL1, CEBPB, CLOCK, ERG, ESR2, FOXO1, HIF1A, HOXB13, JUN, MAFF, MAFG, MAFK, MAX, MEF2B, MEIS1, MYB, MYC, NCOA3, NFIC, NME2, NR3C1, NR4A1, NR5A2, ONECUT1, OTX2, PAX8, POU2F2, RBPJ, RELA, SIX2, SPIB, TEAD1, TWIST1, VDR, XBP1, ZNF143, ZNF217, ZNF644 [ReMap, DoRothEA confidence D]; BATF, SPI1 [ENCODE-proximal, ReMap, DoRothEA confidence D]; CEBPA, CTCF, E2F1, EGR1, ETS1, FOS, HNF4A, PRDM14, STAT1, TAL1, TFAP2C [PAZAR, DoRothEA confidence D]; ESR1, FOXP1 [ARACNe-GTEx, PAZAR, ReMap, DoRothEA confidence B]; FOXM1 [HOCOMOCO, ReMap, DoRothEA confidence C]; GATA2, GATA3, MITF, RUNX1, SOX2 [PAZAR, ReMap, DoRothEA confidence B]; PGR [ARACNe-GTEx, ReMap, DoRothEA confidence C]; RUNX2, RUNX3, SOX10, SOX11 [JASPAR, ReMap, DoRothEA confidence C]; TCF12 [ENCODE-proximal]

Target: AFF3
Identifier: P51826
Protein name: AF4/FMR2 family member 3